# Glycosaminoglycan degradation - Aphelocoma coerulescens (scrub jay)
KEGG pathway acoe00531
Organism: Aphelocoma coerulescens (scrub jay) (Eukaryotes > Animals > Birds > Passeriformes)
Derived from the reference map by orthology, which does not show that the pathway is active here.
Only part of this genome's gene assignments is listed here.
Class: Metabolism > Glycan biosynthesis and metabolism

Heparan sulfate degradation (module M00078, complete in this genome):
Step 1: Heparan sulfate <=> (GlcA)2 (GlcN)1 (GlcNAc)1 (LIdoA)1 (S)4. Heparan sulfate + H2O <=> Heparan sulfate + G13034 (R07811, EC 3.2.1.166, 3.2.1.-). Catalysed by heparanase: HPSE (138109429); heparanase 2: HPSE2 (138112533).
Step 2: (GlcA)2 (GlcN)1 (GlcNAc)1 (LIdoA)1 (S)4 => (GlcA)2 (GlcN)1 (GlcNAc)1 (LIdoA)1 (S)3. G13034 + H2O <=> G13035 + Sulfate (R07812, EC 3.1.6.13). Catalysed by iduronate 2-sulfatase: IDS (138110492).
Step 3: (GlcA)2 (GlcN)1 (GlcNAc)1 (LIdoA)1 (S)3 => (GlcA)2 (GlcN)1 (GlcNAc)1 (S)3. G13035 + H2O <=> G13036 + L-Iduronic acid (R07813, EC 3.2.1.76). Catalysed by L-iduronidase: IDUA (138103914).
Step 4: (GlcA)2 (GlcN)1 (GlcNAc)1 (S)3 => (GlcA)2 (GlcN)1 (GlcNAc)1 (S)2. G13036 + H2O <=> G13037 + Sulfate (R07814, EC 3.10.1.1). Catalysed by N-sulfoglucosamine sulfohydrolase: SGSH (138119934).
Step 5: (GlcA)2 (GlcN)1 (GlcNAc)1 (S)2 => (GlcA)2 (GlcNAc)2 (S)2. Acetyl-CoA + G13037 <=> CoA + G13038 (R07815, EC 2.3.1.78). Catalysed by heparan-alpha-glucosaminide N-acetyltransferase: HGSNAT (138109638).
Step 6: (GlcA)2 (GlcNAc)2 (S)2 => (GlcA)2 (GlcNAc)1 (S)2. G13038 + H2O <=> G13039 + N-Acetyl-D-glucosamine (R07816, EC 3.2.1.50). Catalysed by alpha-N-acetylglucosaminidase: NAGLU (138099344).
Step 7: (GlcA)2 (GlcNAc)1 (S)2 => (GlcA)2 (GlcNAc)1 (S)1. Reaction R07817.
Step 8: (GlcA)2 (GlcNAc)1 (S)1 => (GlcA)1 (GlcNAc)1 (S)1. G13040 + H2O <=> G09660 + D-Glucuronate (R07818, EC 3.2.1.31). Catalysed by beta-glucuronidase: GUSB (138120687).
Step 9: (GlcA)1 (GlcNAc)1 (S)1 => (GlcA)1 (GlcNAc)1. G09660 + H2O <=> G02632 + Sulfate (R07819, EC 3.1.6.14). Catalysed by N-acetylglucosamine-6-sulfatase: GNS (138100648).

Keratan sulfate degradation (module M00079, complete in this genome):
Step 1: Keratan sulfate => (Gal)2 (GlcNAc)2 (S)3. Reaction R07805.
Step 2: (Gal)2 (GlcNAc)2 (S)3 => (Gal)2 (GlcNAc)2 (S)2. G01945 + H2O <=> G01977 + Sulfate (R07806, EC 3.1.6.4). Catalysed by N-acetylgalactosamine-6-sulfatase: GALNS (138117156).
Step 3: (Gal)2 (GlcNAc)2 (S)2 => (Gal)1 (GlcNAc)2 (S)2. G01977 + H2O <=> G13073 + D-Galactose (R07807, EC 3.2.1.23). Catalysed by beta-galactosidase: GLB1 (138106608).
Step 4: (Gal)1 (GlcNAc)2 (S)2 => (Gal)1 (GlcNAc)2 (S)1. G13073 + H2O <=> G13074 + Sulfate (R07808, EC 3.1.6.14). Catalysed by N-acetylglucosamine-6-sulfatase: GNS.
Step 5: (Gal)1 (GlcNAc)2 (S)1 => (Gal)1 (GlcNAc)1 (S)1. G13074 + H2O <=> G01391 + N-Acetyl-D-glucosamine (R07809, EC 3.2.1.52). Catalysed by hexosaminidase: HEXB (138103450), HEXA (138116379).
- Alternative to steps 4-5: (Gal)1 (GlcNAc)2 (S)2 => (Gal)1 (GlcNAc)1 (S)1. G13073 + H2O <=> G01391 + N-Acetyl-D-glucosamine 6-sulfate (R07810, EC 3.2.1.52). Catalysed by hexosaminidase: HEXB, HEXA.

Dermatan sulfate degradation (module M00076, partly present):
Step 1: Dermatan sulfate => (GalNAc)2 (GlcA)1 (LIdoA)1 (S)3. Reaction R07820.
Step 2: (GalNAc)2 (GlcA)1 (LIdoA)1 (S)3 => (GalNAc)2 (GlcA)1 (LIdoA)1 (S)2. G13041 + H2O <=> G13042 + Sulfate (R07821, EC 3.1.6.13). Catalysed by iduronate 2-sulfatase: IDS.
Step 3: (GalNAc)2 (GlcA)1 (LIdoA)1 (S)2 => (GalNAc)2 (GlcA)1 (S)2. G13042 + H2O <=> G12336 + L-Iduronic acid (R07822, EC 3.2.1.76). Catalysed by L-iduronidase: IDUA.
Step 4: (GalNAc)2 (GlcA)1 (S)2 => (GalNAc)2 (GlcA)1 (S)1. G12336 + H2O <=> G13043 + Sulfate (R07823, EC 3.1.6.12). Catalysed by arylsulfatase B: ARSB (138103516).
Step 5: (GalNAc)2 (GlcA)1 (S)1 => DWA-2. Reaction R07824.

Further reactions:
- (GlcA)2 (GlcNAc)2 => (GlcA)1 (GlcNAc)2. G00526 + H2O <=> G00711 + D-Glucuronate (R10830, EC 3.2.1.31). Catalysed by beta-glucuronidase: GUSB.

Modules complete in this genome:
- Heparan sulfate degradation (M00078)
- Keratan sulfate degradation (M00079)
